Cornified envelope formation - Hemitrygon akajei (red stingray)
KEGG pathway haka04382
Organism: Hemitrygon akajei (red stingray) (Eukaryotes > Animals > other Vertebrates > Cartilaginous fishes)
Genes are placed on KEGG's reference pathway by orthology. The organism may not use every step.
Class: Organismal Systems > Development and regeneration

Interactions and regulation (reference wiring, genes placed by orthology):
Ultra-long-chain omega-hydroxy fatty acid binds 140727934 [DSG2]/140727941 [DSG4].

Genes:
sptlc2a (140724762): serine palmitoyltransferase [K00654; EC 2.3.1.50]
sptlc3 (140730598): serine palmitoyltransferase [K00654; EC 2.3.1.50]
sptlc1 (140741661): serine palmitoyltransferase [K00654; EC 2.3.1.50]
ugcg (140729150): ceramide glucosyltransferase [K00720; EC 2.4.1.80]
gba1 (140735718): glucosylceramidase [K01201; EC 3.2.1.45]
140714066: furin [K01349; EC 3.4.21.75]
padi2 (140718283): protein-arginine deiminase [K01481; EC 3.5.3.15]
140731845: serine/threonine-protein phosphatase 2A 65 kDa regulatory subunit A beta isoform-like isoform X1 [K03456]
140739522: serine/threonine-protein phosphatase 2A 55 kDa regulatory subunit B beta isoform isoform X1 [K04354]
ppp2cb (140726311): serine/threonine-protein phosphatase 2A catalytic subunit [K04382; EC 3.1.3.16]
140739152: serine/threonine-protein phosphatase 2A catalytic subunit [K04382; EC 3.1.3.16]
kdsr (140713825): 3-dehydrosphinganine reductase [K04708; EC 1.1.1.102]
140719566: claudin-7-like [K06087]
140719567: claudin-4-like [K06087]
140725324: claudin-18-like [K06087]
140725327: claudin-15-like [K06087]
140727214: uncharacterized protein [K06087]
140727215: claudin-34-like [K06087]
140727515: claudin-14-like isoform X1 [K06087]
140727847: claudin-8-like [K06087]
140729359: claudin-7-like [K06087]
cldn15a (140730948): claudin-15a isoform X1 [K06087]
140731802: claudin-4-like [K06087]
cldn2 (140734353): claudin-2 [K06087]
cldn10a (140737646): claudin-10a [K06087]
cldn12 (140741270): LOW QUALITY PROTEIN: claudin-12 [K06087]
140738628: occludin [K06088]
140716349: uncharacterized protein [K06237]
140716356: uncharacterized protein [K06237]
140725661: uncharacterized protein [K06237]
lama3 (140727772): laminin, alpha 3/5 [K06240]
lama5 (140736141): laminin, alpha 3/5 [K06240]
140717373: laminin, beta 3 [K06244]
140728462: integrin alpha 6 [K06485]
itgb4 (140714976): integrin beta 4 [K06525]
140727934: desmoglein 2 [K07597]
140727941: desmoglein 4 [K07599]
dsc2l (140727929): desmocollin 1 [K07600]
140741414: keratin, type I cytoskeletal 42-like [K07604]
140716763: suppressor of tumorigenicity protein 14 [K08670; EC 3.4.21.109]
slc27a4 (140731259): solute carrier family 27 (fatty acid transporter), member 1/4 [K08745; EC 6.2.1.-]
140740290: solute carrier family 27 (fatty acid transporter), member 1/4 [K08745; EC 6.2.1.-]
140736833: elongation of very long chain fatty acids protein 1 [K10247; EC 2.3.1.199]
140714308: elongation of very long chain fatty acids protein 4 [K10249; EC 2.3.1.199]
elovl4a (140733291): elongation of very long chain fatty acids protein 4 [K10249; EC 2.3.1.199]
elovl8b (140736893): elongation of very long chain fatty acids protein 4 [K10249; EC 2.3.1.199]
140730521: desmoplakin [K10381]
dst (140733337): dystonin [K10382]
140714962: envoplakin [K10383]
ppl (140735380): periplakin [K10386]
140732488: plectin [K10388]
ppp2r3c (140725029): serine/threonine-protein phosphatase 2A regulatory subunit B'' [K11583]
ppp2r3a (140725395): serine/threonine-protein phosphatase 2A regulatory subunit B'' [K11583]
ppp2r3b (140727019): serine/threonine-protein phosphatase 2A regulatory subunit B'' [K11583]
ppp2r5eb (140724836): serine/threonine-protein phosphatase 2A regulatory subunit B' [K11584]
ppp2r5ca (140724895): serine/threonine-protein phosphatase 2A regulatory subunit B' [K11584]
ppp2r5a (140730458): serine/threonine-protein phosphatase 2A regulatory subunit B' [K11584]
ppp2r5d (140733204): serine/threonine-protein phosphatase 2A regulatory subunit B' [K11584]
140734994: plakophilin 2 [K12642]
abhd5a (140729938): abhydrolase domain-containing protein 5 [K13699; EC 2.3.1.51]
col7a1 (140742145): collagen type VII alpha [K16628]
gba2 (140737719): non-lysosomal glucosylceramidase [K17108; EC 3.2.1.45]
140739853: protein S100-A10 [K17274]
140729366: polyunsaturated fatty acid 5-lipoxygenase-like isoform X1 [K18684; EC 4.2.1.152, 5.4.4.7]
140718273: kazrin [K28344]
140729449: plakophilin 3 [K28841]
